A KEGG organism pathway
Organism: Rivularia sp. PCC 7116 (Prokaryotes > Bacteria > Cyanobacteriota > Rivularia)
The steps and any description are KEGG's general ones. This genome's genes are matched to them by orthology.

Reactions
5-Fluoromuconolactone => 2-Maleylacetate. 5-Fluoromuconolactone + H2O <=> 2-Maleylacetate + Hydrofluoric acid (R08120, EC 3.1.1.45). Catalysed by carboxymethylenebutenolidase: Riv7116_0645, Riv7116_5403, Riv7116_6284.
4-Fluoromuconolactone => 2-Maleylacetate. 4-Fluoromuconolactone + H2O <=> 2-Maleylacetate + Hydrofluoric acid (R08121, EC 3.1.1.45). Catalysed by carboxymethylenebutenolidase: Riv7116_0645, Riv7116_5403, Riv7116_6284.

Compounds on the reference map, across all species
Catechol; 2-Maleylacetate; 2-Chlorobenzoate; 2-Fluorobenzoate; 3-Fluorobenzoate; 4-Chlorobenzoate; 4-Fluorobenzoate; 4-Fluorobenzoyl-CoA; 4-Hydroxybenzoyl-CoA; 3,5-Dibromo-4-hydroxybenzoate; Bromoxynil; 4-Chlorobenzoyl-CoA; 2,4-Dichlorobenzoate; 2,4-Dichlorobenzoyl-CoA; Fluorobenzene; 3,5-Dibromo-4-hydroxybenzamide; 2,6-Dibromophenol; 2,6-Dibromohydroquinone; 2-Bromomaleylacetate; 3-Fluorocatechol; 4-Fluorocatechol; 3-Fluoro-cis,cis-muconate; 2-Fluoro-cis,cis-muconate; 4-Fluoromuconolactone; 5-Fluoromuconolactone; 3-Fluorocyclohexadiene-cis,cis-1,2-diol-1-carboxylate; 5-Fluorocyclohexadiene-cis,cis-1,2-diol-1-carboxylate; 4-Fluorocyclohexadiene-cis,cis-1,2-diol-1-carboxylate; 6-Fluorocyclohexadiene-cis,cis-1,2-diol-1-carboxylate; 2-Fluorocyclohexadiene-cis,cis-1,2-diol-1-carboxylate; 4-Fluorocyclohexadiene-cis,cis-1,2-diol; 1-Fluorocyclohexadiene-cis,cis-1,2-diol

Name of this pathway: Fluorobenzoate degradation - Rivularia sp. PCC 7116
KEGG pathway riv00364
Class: Metabolism > Xenobiotics biodegradation and metabolism
